Organism: Durio zibethinus
Source: MapMan bin assignment (PLAZA 5.0)

Male germ division (12):
Duzib052G0399, Duzib093G1167, Duzib093G1794, Duzib106G1953, Duzib116G0564, Duzib128G0126, Duzib132G0848, Duzib138G1553, Duzib168G1714, Duzib170G0625, Duzib192G0355, Duzib248G0614

Gamete fusion (7):
Duzib068G0163, Duzib116G0136, Duzib147G0631, Duzib151G0715, Duzib187G0218, Duzib235G1226, Duzib264G1311

Central fertilization (2):
Duzib151G0445 Duzib106G1734

Embryogenesis (10):
Duzib138G1645, Duzib170G1053, Duzib093G0202, Duzib212G0388, Duzib268G1591, Duzib052G0937, Duzib151G0578, Duzib212G0742, Duzib128G1813, Duzib150G0974

MapMan bin: Cell cycle organisation > germline development
Identifier: 13.7
Parent bin: Cell cycle organisation
Child terms with annotated genes: Cell cycle organisation > germline development > male germ cell division (12); Cell cycle organisation > germline development > gamete fusion (7); Cell cycle organisation > germline development > central cell fertilization (2); Cell cycle organisation > germline development > embryogenesis (10)
